Synthesis of CL

Organism: Caenorhabditis elegans
Source: Reactome R-CEL-1483076; GO: cardiolipin biosynthetic process (GO:0032049)

Inferred computationally, by protein orthology, from the curated human pathway; names of forms and residue numbers follow that pathway's proteins.

Part of: Glycerophospholipid biosynthesis

Evidence (PubMed): 16547353, 16678169

Steps:

Reaction 1: PG and CDP-DAG are converted to CL by CRLS1
Equation: CDP-DAG [mitochondrial inner membrane] + PG [mitochondrial inner membrane] => CMP [mitochondrial matrix] + CL [mitochondrial inner membrane]
Enzyme or catalyst: crls-1 [mitochondrial inner membrane], cardiolipin synthase (CMP-forming) activity (EC 2.7.8.41)
Where:
  CDP-DAG = CDP-diacylglycerol(2-)
  PG = 1,2-diacyl-sn-glycero-3-phospho-(1'-sn-glycerol)(1-)
  CMP = cytidine 5'-monophosphate(2-)
  CL = cardiolipin
Evidence (PubMed): 16547353, 16678169
Follows, from another pathway: PA is converted to CDP-DAG by CDS2 (in Synthesis of PG)
Leads on, in another pathway, to: CL and 1-acyl LPE are converted to MLCL and PE by TAZ (IM) (Reversible) (in Acyl chain remodeling of CL); CL and 1-acyl LPC are converted to MLCL and PC by TAZ (IM) (Reversible) (in Acyl chain remodeling of CL)

Members (1): crls-1